One subsystem of AGORA2 Bifidobacterium bifidum 156B, a genome-scale metabolic model of Bifidobacterium bifidum 156B, version 2.01: 91 reactions and 5 genes.

reaction | equation | compartment | EC | gene rule | PMID
3-methylbutanoyl-ACPmalonyl-[acyl-carrier-protein] C-acyltransferase (decarboxylating) | 3-methylbutanoyl-ACP,isovaleryl-ACP + H+ + Malonyl-[acyl-carrier protein] → 5-methyl-3-oxo-hexanoyl-ACP + acyl carrier protein + CO2 | cytosol | 2.3.1.41 | - | -
5-methyl-3-oxo-hexanoyl-ACPNADP+ oxidoreductase | 5-methyl-3-oxo-hexanoyl-ACP + H+ + NADPH ⇌ 5-methyl-3-hydroxy-hexanoyl-ACP + NADP+ | cytosol | 1.1.1.100 | - | -
5-methyl-3-hydroxy-hexanoyl-ACP hydro-lyase | 5-methyl-3-hydroxy-hexanoyl-ACP → 5-methyl-trans-hex-2-enoyl-ACP + H2O | cytosol | 4.2.1.59 | - | -
5mthex2eACP[c][e]:nad[c]P+ oxidoreductase (A-specific) | 5-methyl-trans-hex-2-enoyl-ACP + H+ + NADPH → 5-methyl-hexanoyl-ACP + NADP+ | cytosol | 1.3.1.10 | - | -
5-methyl-hexanoyl-ACPmalonyl-[acyl-carrier-protein] C-acyltransferase (decarboxylating) | 5-methyl-hexanoyl-ACP + H+ + Malonyl-[acyl-carrier protein] → 7-methyl-3-oxo-octanoyl-ACP + acyl carrier protein + CO2 | cytosol | 2.3.1.41 | - | -
7-methyl-3-oxo-octanoyl-ACPNADP+ oxidoreductase | 7-methyl-3-oxo-octanoyl-ACP + H+ + NADPH ⇌ 7-methyl-3-hydroxy-octanoyl-ACP + NADP+ | cytosol | 1.1.1.100 | - | -
7-methyl-3-hydroxy-octanoyl-ACP hydro-lyase | 7-methyl-3-hydroxy-octanoyl-ACP → 7-methyl-trans-oct-2-enoyl-ACP + H2O | cytosol | 4.2.1.59 | - | -
7mtoct2eACP[c][e]:nad[c]P+ oxidoreductase (A-specific) | 7-methyl-trans-oct-2-enoyl-ACP + H+ + NADPH → 7-methyl-octanoyl-ACP + NADP+ | cytosol | 1.3.1.10 | - | -
7-methyl-octanoyl-ACPmalonyl-[acyl-carrier-protein] C-acyltransferase (decarboxylating) | 7-methyl-octanoyl-ACP + H+ + Malonyl-[acyl-carrier protein] → 9-methyl-3-oxo-decanoyl-ACP + acyl carrier protein + CO2 | cytosol | 2.3.1.41 | - | -
9-methyl-3-oxo-decanoyl-ACPNADP+ oxidoreductase | 9-methyl-3-oxo-decanoyl-ACP + H+ + NADPH ⇌ 9-methyl-3-hydroxy-decanoyl-ACP + NADP+ | cytosol | 1.1.1.100 | - | -
9-methyl-3-hydroxy-decanoyl-ACP hydro-lyase | 9-methyl-3-hydroxy-decanoyl-ACP → 9-methyl-trans-dec-2-enoyl-ACP + H2O | cytosol | 4.2.1.59 | - | -
9-methyl-trans-dec-2-enoyl-ACPNAD+ oxidoreductase (A-specific) | 9-methyl-trans-dec-2-enoyl-ACP + H+ + NADH → 9-methyl-decanoyl-ACP + NAD+ | cytosol | 1.3.1.9 | - | -
9-methyl-decanoyl-ACPmalonyl-[acyl-carrier-protein] C-acyltransferase (decarboxylating) | 9-methyl-decanoyl-ACP + H+ + Malonyl-[acyl-carrier protein] → 11-methyl-3-oxo-dodecanoyl-ACP + acyl carrier protein + CO2 | cytosol | 2.3.1.41 | - | -
11-methyl-3-oxo-dodecanoyl-ACPNADP+ oxidoreductase | 11-methyl-3-oxo-dodecanoyl-ACP + H+ + NADPH ⇌ 11-methyl-3-hydroxy-dodecanoyl-ACP + NADP+ | cytosol | 1.1.1.100 | - | -
11-methyl-3-hydroxy-dodecanoyl-ACP hydro-lyase | 11-methyl-3-hydroxy-dodecanoyl-ACP → 11-methyl-trans-dodec-2-enoyl-ACP + H2O | cytosol | 4.2.1.59 | - | -
11-methyl-trans-dodec-2-enoyl-ACPNAD+ oxidoreductase (A-specific) | 11-methyl-trans-dodec-2-enoyl-ACP + H+ + NADH → 11-methyl-dodecanoyl-ACP + NAD+ | cytosol | 1.3.1.9 | - | -
11-methyl-dodecanoyl-ACPmalonyl-[acyl-carrier-protein] C-acyltransferase (decarboxylating) | 11-methyl-dodecanoyl-ACP + H+ + Malonyl-[acyl-carrier protein] → 13-methyl-3-oxo-tetra-decanoyl-ACP + acyl carrier protein + CO2 | cytosol | 2.3.1.41 | - | -
13-methyl-3-oxo-tetra-decanoyl-ACPNADP+ oxidoreductase | 13-methyl-3-oxo-tetra-decanoyl-ACP + H+ + NADPH ⇌ 13-methyl-3-hydroxy-tetra-decanoyl-ACP + NADP+ | cytosol | 1.1.1.100 | - | -
13-methyl-3-hydroxy-tetra-decanoyl-ACP hydro-lyase | 13-methyl-3-hydroxy-tetra-decanoyl-ACP → 13-methyl-trans-tetra-dec-2-enoyl-ACP + H2O | cytosol | 4.2.1.59 | - | -
13-methyl-trans-tetra-dec-2-enoyl-ACPNAD+ oxidoreductase (A-specific) | 13-methyl-trans-tetra-dec-2-enoyl-ACP + H+ + NADH → 13-methyl-tetra-decanoyl-ACP + NAD+ | cytosol | 1.3.1.9 | - | -
13-methyl-tetra-decanoyl-ACPmalonyl-[acyl-carrier-protein] C-acyltransferase (decarboxylating) | 13-methyl-tetra-decanoyl-ACP + H+ + Malonyl-[acyl-carrier protein] → 15-methyl-3-oxo-hexa-decanoyl-ACP + acyl carrier protein + CO2 | cytosol | 2.3.1.41 | - | -
15-methyl-3-oxo-hexa-decanoyl-ACPNADP+ oxidoreductase | 15-methyl-3-oxo-hexa-decanoyl-ACP + H+ + NADPH ⇌ 15-methyl-3-hydroxy-hexa-decanoyl-ACP + NADP+ | cytosol | 1.1.1.100 | - | -
15-methyl-3-hydroxy-hexa-decanoyl-ACP hydro-lyase | 15-methyl-3-hydroxy-hexa-decanoyl-ACP → 15-methyl-trans-hexa-dec-2-enoyl-ACP + H2O | cytosol | 4.2.1.59 | - | -
15-methyl-trans-hexa-dec-2-enoyl-ACPNAD+ oxidoreductase (A-specific) | 15-methyl-trans-hexa-dec-2-enoyl-ACP + H+ + NADH → 15-methyl-hexa-decanoyl-ACP + NAD+ | cytosol | 1.3.1.9 | - | -
4-methyl-3-oxo-hexanoyl-ACPmalonyl-[acyl-carrier-protein] C-acyltransferase (decarboxylating) | 2-methylbutanoyl-ACP,2-methylbutyryl-ACP + H+ + Malonyl-[acyl-carrier protein] → 4-methyl-3-oxo-hexanoyl-ACP + acyl carrier protein + CO2 | cytosol | 2.3.1.41 | - | -
4-methyl-3-oxo-hexanoyl-ACPNADP+ oxidoreductase | 4-methyl-3-oxo-hexanoyl-ACP + H+ + NADPH ⇌ 4-methyl-3-hydroxy-hexanoyl-ACP + NADP+ | cytosol | 1.1.1.100 | - | -
4-methyl-3-hydroxy-hexanoyl-ACP hydro-lyase | 4-methyl-3-hydroxy-hexanoyl-ACP → 4-methyl-trans-hex-2-enoyl-ACP + H2O | cytosol | 4.2.1.59 | - | -
4mthex2eACP[c][e]:nad[c]P+ oxidoreductase (A-specific) | 4-methyl-trans-hex-2-enoyl-ACP + H+ + NADPH → 4-methyl-hexanoyl-ACP + NADP+ | cytosol | 1.3.1.10 | - | -
4-methyl-hexanoyl-ACPmalonyl-[acyl-carrier-protein] C-acyltransferase (decarboxylating) | 4-methyl-hexanoyl-ACP + H+ + Malonyl-[acyl-carrier protein] → 6-methyl-3-oxo-octanoyl-ACP + acyl carrier protein + CO2 | cytosol | 2.3.1.41 | - | -
6-methyl-3-oxo-octanoyl-ACPNADP+ oxidoreductase | 6-methyl-3-oxo-octanoyl-ACP + H+ + NADPH ⇌ 6-methyl-3-hydroxy-octanoyl-ACP + NADP+ | cytosol | 1.1.1.100 | - | -
6-methyl-3-hydroxy-octanoyl-ACP hydro-lyase | 6-methyl-3-hydroxy-octanoyl-ACP → 6-methyl-trans-oct-2-enoyl-ACP + H2O | cytosol | 4.2.1.59 | - | -
6-methyl-trans-oct-2-enoyl-ACPNAD+ oxidoreductase (A-specific) | 6-methyl-trans-oct-2-enoyl-ACP + H+ + NADH → 6-methyl-octanoyl-ACP + NAD+ | cytosol | 1.3.1.9 | - | -
6-methyl-octanoyl-ACPmalonyl-[acyl-carrier-protein] C-acyltransferase (decarboxylating) | 6-methyl-octanoyl-ACP + H+ + Malonyl-[acyl-carrier protein] → 8-methyl-3-oxo-decanoyl-ACP + acyl carrier protein + CO2 | cytosol | 2.3.1.41 | - | -
8-methyl-3-oxo-decanoyl-ACPNADP+ oxidoreductase | 8-methyl-3-oxo-decanoyl-ACP + H+ + NADPH ⇌ 8-methyl-3-hydroxy-decanoyl-ACP + NADP+ | cytosol | 1.1.1.100 | - | -
8-methyl-3-hydroxy-decanoyl-ACP hydro-lyase | 8-methyl-3-hydroxy-decanoyl-ACP → 8-methyl-trans-dec-2-enoyl-ACP + H2O | cytosol | 4.2.1.59 | - | -
8-methyl-trans-dec-2-enoyl-ACPNAD+ oxidoreductase (A-specific) | 8-methyl-trans-dec-2-enoyl-ACP + H+ + NADH → 8-methyl-decanoyl-ACP + NAD+ | cytosol | 1.3.1.9 | - | -
8-methyl-decanoyl-ACPmalonyl-[acyl-carrier-protein] C-acyltransferase (decarboxylating) | 8-methyl-decanoyl-ACP + H+ + Malonyl-[acyl-carrier protein] → 10-methyl-3-oxo-dodecanoyl-ACP + acyl carrier protein + CO2 | cytosol | 2.3.1.41 | - | -
10-methyl-3-oxo-dodecanoyl-ACPNADP+ oxidoreductase | 10-methyl-3-oxo-dodecanoyl-ACP + H+ + NADPH ⇌ 10-methyl-3-hydroxy-dodecanoyl-ACP + NADP+ | cytosol | 1.1.1.100 | - | -
10-methyl-3-hydroxy-dodecanoyl-ACP hydro-lyase | 10-methyl-3-hydroxy-dodecanoyl-ACP → 10-methyl-trans-dodec-2-enoyl-ACP + H2O | cytosol | 4.2.1.59 | - | -
10-methyl-trans-dodec-2-enoyl-ACPNAD+ oxidoreductase (A-specific) | 10-methyl-trans-dodec-2-enoyl-ACP + H+ + NADH → 10-methyl-dodecanoyl-ACP + NAD+ | cytosol | 1.3.1.9 | - | -
10-methyl-dodecanoyl-ACPmalonyl-[acyl-carrier-protein] C-acyltransferase (decarboxylating) | 10-methyl-dodecanoyl-ACP + H+ + Malonyl-[acyl-carrier protein] → 12-methyl-3-oxo-tetra-decanoyl-ACP + acyl carrier protein + CO2 | cytosol | 2.3.1.41 | - | -
12-methyl-3-oxo-tetra-decanoyl-ACPNADP+ oxidoreductase | 12-methyl-3-oxo-tetra-decanoyl-ACP + H+ + NADPH ⇌ 12-methyl-3-hydroxy-tetra-decanoyl-ACP + NADP+ | cytosol | 1.1.1.100 | - | -
12-methyl-3-hydroxy-tetra-decanoyl-ACP hydro-lyase | 12-methyl-3-hydroxy-tetra-decanoyl-ACP → 12-methyl-trans-tetra-dec-2-enoyl-ACP + H2O | cytosol | 4.2.1.59 | - | -
12-methyl-trans-tetra-dec-2-enoyl-ACPNAD+ oxidoreductase (A-specific) | 12-methyl-trans-tetra-dec-2-enoyl-ACP + H+ + NADH → 12-methyl-tetra-decanoyl-ACP + NAD+ | cytosol | 1.3.1.9 | - | -
12-methyl-tetra-decanoyl-ACPmalonyl-[acyl-carrier-protein] C-acyltransferase (decarboxylating) | 12-methyl-tetra-decanoyl-ACP + H+ + Malonyl-[acyl-carrier protein] → 14-methyl-3-oxo-hexa-decanoyl-ACP + acyl carrier protein + CO2 | cytosol | 2.3.1.41 | - | -
14-methyl-3-oxo-hexa-decanoyl-ACPNADP+ oxidoreductase | 14-methyl-3-oxo-hexa-decanoyl-ACP + H+ + NADPH ⇌ 14-methyl-3-hydroxy-hexa-decanoyl-ACP + NADP+ | cytosol | 1.1.1.100 | - | -
14-methyl-3-hydroxy-hexa-decanoyl-ACP hydro-lyase | 14-methyl-3-hydroxy-hexa-decanoyl-ACP → 14-methyl-trans-hexa-dec-2-enoyl-ACP + H2O | cytosol | 4.2.1.59 | - | -
14-methyl-trans-hexa-dec-2-enoyl-ACPNAD+ oxidoreductase (A-specific) | 14-methyl-trans-hexa-dec-2-enoyl-ACP + H+ + NADH → 14-methyl-hexa-decanoyl-ACP + NAD+ | cytosol | 1.3.1.9 | - | -
Fatty-Acid- Coenzyme A Ligase (Tetradecanoate) | ATP + CoA + tetradecanoate (n-C14:0) → AMP + Diphosphate + Tetradecanoyl-CoA (n-C14:0CoA) | cytosol | 6.2.1.3 | Bifidobacterium_bifidum_156B__.RAST.CDS.1677 or Bifidobacterium_bifidum_156B__.RAST.CDS.1682 or Bifidobacterium_bifidum_156B__.RAST.CDS.815 or Bifidobacterium_bifidum_156B__.RAST.CDS.890 or Bifidobacterium_bifidum_156B__.RAST.CDS.1376 | -
C160 Fatty Acid Activation | ATP + CoA + Hexadecanoate (n-C16:0) → AMP + Palmitoyl-CoA (n-C16:0CoA) + Diphosphate | cytosol | 6.2.1.3 | Bifidobacterium_bifidum_156B__.RAST.CDS.815 or Bifidobacterium_bifidum_156B__.RAST.CDS.1682 or Bifidobacterium_bifidum_156B__.RAST.CDS.1677 or Bifidobacterium_bifidum_156B__.RAST.CDS.890 or Bifidobacterium_bifidum_156B__.RAST.CDS.1376 | -
Fatty-Acid- Coenzyme A Ligase (Hexadecenoate) | ATP + CoA + Hexadecenoate (n-C16:1) ⇌ AMP + Hexadecenoyl-CoA (n-C16:1CoA) + Diphosphate | cytosol | - | Bifidobacterium_bifidum_156B__.RAST.CDS.1376 or Bifidobacterium_bifidum_156B__.RAST.CDS.890 or Bifidobacterium_bifidum_156B__.RAST.CDS.1677 or Bifidobacterium_bifidum_156B__.RAST.CDS.815 or Bifidobacterium_bifidum_156B__.RAST.CDS.1682 | -
C180 Fatty Acid Activation | ATP + CoA + octadecanoate (n-C18:0) → AMP + Diphosphate + Stearoyl-CoA (n-C18:0CoA) | cytosol | 6.2.1.3 | Bifidobacterium_bifidum_156B__.RAST.CDS.1376 or Bifidobacterium_bifidum_156B__.RAST.CDS.890 or Bifidobacterium_bifidum_156B__.RAST.CDS.1682 or Bifidobacterium_bifidum_156B__.RAST.CDS.815 or Bifidobacterium_bifidum_156B__.RAST.CDS.1677 | -
C181 Fatty Acid Activation | ATP + CoA + octadecenoate (n-C18:1) → AMP + Octadecenoyl-CoA (n-C18:1CoA) + Diphosphate | cytosol | 6.2.1.3 | Bifidobacterium_bifidum_156B__.RAST.CDS.890 or Bifidobacterium_bifidum_156B__.RAST.CDS.1677 or Bifidobacterium_bifidum_156B__.RAST.CDS.1682 or Bifidobacterium_bifidum_156B__.RAST.CDS.815 or Bifidobacterium_bifidum_156B__.RAST.CDS.1376 | -
fatty-acid--CoA ligase (ANTEISO15) | ATP + CoA + Fatty acid (Anteiso-C15:0) ⇌ fa4coa,Anteiso-C15:0 CoA Anteisopentadecanoyl-CoA + AMP + Diphosphate | cytosol | 6.2.1.3 | Bifidobacterium_bifidum_156B__.RAST.CDS.1677 or Bifidobacterium_bifidum_156B__.RAST.CDS.1682 or Bifidobacterium_bifidum_156B__.RAST.CDS.815 or Bifidobacterium_bifidum_156B__.RAST.CDS.890 or Bifidobacterium_bifidum_156B__.RAST.CDS.1376 | -
fatty-acid--CoA ligase (ANTEISO17) | ATP + CoA + Fatty acid (Anteiso-C17:0) ⇌ fa12coa,Anteiso-C17:0 CoA Anteisoheptadecanoyl-CoA + AMP + Diphosphate | cytosol | 6.2.1.3 | Bifidobacterium_bifidum_156B__.RAST.CDS.1376 or Bifidobacterium_bifidum_156B__.RAST.CDS.1682 or Bifidobacterium_bifidum_156B__.RAST.CDS.815 or Bifidobacterium_bifidum_156B__.RAST.CDS.1677 or Bifidobacterium_bifidum_156B__.RAST.CDS.890 | -
fatty-acid--CoA ligase (ISO14) | ATP + CoA + Fatty acid (Iso-C14:0) ⇌ AMP + fa1coa,Iso-C14:0 CoA Isotetradecanoyl-CoA + Diphosphate | cytosol | 6.2.1.3 | Bifidobacterium_bifidum_156B__.RAST.CDS.1677 or Bifidobacterium_bifidum_156B__.RAST.CDS.1682 or Bifidobacterium_bifidum_156B__.RAST.CDS.815 or Bifidobacterium_bifidum_156B__.RAST.CDS.890 or Bifidobacterium_bifidum_156B__.RAST.CDS.1376 | -
fatty-acid--CoA ligase (ISO15) | ATP + CoA + Fatty acid (Iso-C15:0) ⇌ AMP + fa3coa,Iso-C15:0 CoA Isopentadecanoyl-CoA + Diphosphate | cytosol | 6.2.1.3 | Bifidobacterium_bifidum_156B__.RAST.CDS.1376 or Bifidobacterium_bifidum_156B__.RAST.CDS.890 or Bifidobacterium_bifidum_156B__.RAST.CDS.1677 or Bifidobacterium_bifidum_156B__.RAST.CDS.815 or Bifidobacterium_bifidum_156B__.RAST.CDS.1682 | -
fatty-acid--CoA ligase (ISO16) | ATP + CoA + Fatty acid (iso-C16:0) ⇌ AMP + fa6coa,Iso-C16:0 CoA Isohexadecanoyl-CoA + Diphosphate | cytosol | 6.2.1.3 | Bifidobacterium_bifidum_156B__.RAST.CDS.1677 or Bifidobacterium_bifidum_156B__.RAST.CDS.815 or Bifidobacterium_bifidum_156B__.RAST.CDS.1682 or Bifidobacterium_bifidum_156B__.RAST.CDS.890 or Bifidobacterium_bifidum_156B__.RAST.CDS.1376 | -
fatty-acid--CoA ligase (ISO17) | ATP + CoA + Fatty acid (Iso-C17:0) ⇌ AMP + fa11coa, Iso-C17:0 CoA Isoheptadecanoyl-CoA + Diphosphate | cytosol | 6.2.1.3 | Bifidobacterium_bifidum_156B__.RAST.CDS.1376 or Bifidobacterium_bifidum_156B__.RAST.CDS.890 or Bifidobacterium_bifidum_156B__.RAST.CDS.815 or Bifidobacterium_bifidum_156B__.RAST.CDS.1682 or Bifidobacterium_bifidum_156B__.RAST.CDS.1677 | -
beta-ketoacyl-ACP synthase | Acetyl-ACP + H+ + Malonyl-[acyl-carrier protein] → acyl carrier protein + Acetoacetyl-ACP + CO2 | cytosol | 2.3.1.41 | - | -
3-oxoacyl-[acyl-carrier-protein] reductase (n-C4:0) | Acetoacetyl-ACP + H+ + NADPH ⇌ (3R)-3-Hydroxyacyl-[acyl-carrier protein] + NADP+ | cytosol | 1.1.1.100 | - | -
3-hydroxyacyl-[acyl-carrier-protein] dehydratase (n-C4:0) | (3R)-3-Hydroxyacyl-[acyl-carrier protein] → But-2-enoyl-[acyl-carrier protein] + H2O | cytosol | 4.2.1.59 | - | -
enoyl-[acyl-carrier-protein] reductase (NADH) (n-C4:0) | But-2-enoyl-[acyl-carrier protein] + H+ + NADH → Butyryl-ACP (n-C4:0ACP) + NAD+ | cytosol | 1.3.1.9 | - | -
3-oxoacyl-[acyl-carrier-protein] synthase (n-C6:0) | Butyryl-ACP (n-C4:0ACP) + H+ + Malonyl-[acyl-carrier protein] → 3-Oxohexanoyl-[acyl-carrier protein] + acyl carrier protein + CO2 | cytosol | 2.3.1.41 | - | -
3-oxoacyl-[acyl-carrier-protein] reductase (n-C6:0) | 3-Oxohexanoyl-[acyl-carrier protein] + H+ + NADPH ⇌ (R)-3-Hydroxyhexanoyl-[acyl-carrier protein] + NADP+ | cytosol | 1.1.1.100 | - | -
3-hydroxyacyl-[acyl-carrier-protein] dehydratase (n-C6:0) | (R)-3-Hydroxyhexanoyl-[acyl-carrier protein] → H2O + trans-Hex-2-enoyl-[acyl-carrier protein] | cytosol | 4.2.1.59 | - | -
enoyl-[acyl-carrier-protein] reductase (NADH) (n-C6:0) | H+ + NADH + trans-Hex-2-enoyl-[acyl-carrier protein] → Hexanoyl-ACP (n-C6:0ACP) + NAD+ | cytosol | 1.3.1.9 | - | -
3-oxoacyl-[acyl-carrier-protein] synthase (n-C8:0) | H+ + Hexanoyl-ACP (n-C6:0ACP) + Malonyl-[acyl-carrier protein] → 3-Oxooctanoyl-[acyl-carrier protein] + acyl carrier protein + CO2 | cytosol | 2.3.1.41 | - | -
3-oxoacyl-[acyl-carrier-protein] reductase (n-C8:0) | 3-Oxooctanoyl-[acyl-carrier protein] + H+ + NADPH ⇌ (R)-3-Hydroxyoctanoyl-[acyl-carrier protein] + NADP+ | cytosol | 1.1.1.100 | - | -
3-hydroxyacyl-[acyl-carrier-protein] dehydratase (n-C8:0) | (R)-3-Hydroxyoctanoyl-[acyl-carrier protein] → H2O + trans-Oct-2-enoyl-[acyl-carrier protein] | cytosol | 4.2.1.59 | - | -
enoyl-[acyl-carrier-protein] reductase (NADH) (n-C8:0) | H+ + NADH + trans-Oct-2-enoyl-[acyl-carrier protein] → NAD+ + Octanoyl-ACP (n-C8:0ACP) | cytosol | 1.3.1.9 | - | -
3-oxoacyl-[acyl-carrier-protein] synthase (n-C10:0) | H+ + Malonyl-[acyl-carrier protein] + Octanoyl-ACP (n-C8:0ACP) → 3-Oxodecanoyl-[acyl-carrier protein] + acyl carrier protein + CO2 | cytosol | 2.3.1.41 | - | -
3-oxoacyl-[acyl-carrier-protein] reductase (n-C10:0) | 3-Oxodecanoyl-[acyl-carrier protein] + H+ + NADPH ⇌ (R)-3-Hydroxydecanoyl-[acyl-carrier protein] + NADP+ | cytosol | 1.1.1.100 | - | -
3-hydroxyacyl-[acyl-carrier-protein] dehydratase (n-C10:0) | (R)-3-Hydroxydecanoyl-[acyl-carrier protein] → H2O + trans-Dec-2-enoyl-[acyl-carrier protein] | cytosol | 4.2.1.59 | - | -
enoyl-[acyl-carrier-protein] reductase (NADH) (n-C10:0) | H+ + NADH + trans-Dec-2-enoyl-[acyl-carrier protein] → Decanoyl-ACP (n-C10:0ACP) + NAD+ | cytosol | 1.3.1.9 | - | -
3-oxoacyl-[acyl-carrier-protein] synthase (n-C12:0) | Decanoyl-ACP (n-C10:0ACP) + H+ + Malonyl-[acyl-carrier protein] → 3-Oxododecanoyl-[acyl-carrier protein] + acyl carrier protein + CO2 | cytosol | 2.3.1.41 | - | -
3-oxoacyl-[acyl-carrier-protein] reductase (n-C12:0) | 3-Oxododecanoyl-[acyl-carrier protein] + H+ + NADPH ⇌ (R)-3-Hydroxydodecanoyl-[acyl-carrier protein] + NADP+ | cytosol | 1.1.1.100 | - | -
3-hydroxyacyl-[acyl-carrier-protein] dehydratase (n-C12:0) | (R)-3-Hydroxydodecanoyl-[acyl-carrier protein] → H2O + trans-Dodec-2-enoyl-[acyl-carrier protein] | cytosol | 4.2.1.59 | - | -
enoyl-[acyl-carrier-protein] reductase (NADH) (n-C12:0) | H+ + NADH + trans-Dodec-2-enoyl-[acyl-carrier protein] → Dodecanoyl-ACP (n-C12:0ACP) + NAD+ | cytosol | 1.3.1.9 | - | -
3-oxoacyl-[acyl-carrier-protein] synthase (n-C14:0) | Dodecanoyl-ACP (n-C12:0ACP) + H+ + Malonyl-[acyl-carrier protein] → 3-Oxotetradecanoyl-[acyl-carrier protein] + acyl carrier protein + CO2 | cytosol | 2.3.1.41 | - | -
3-oxoacyl-[acyl-carrier-protein] reductase (n-C14:0) | 3-Oxotetradecanoyl-[acyl-carrier protein] + H+ + NADPH ⇌ (R)-3-Hydroxytetradecanoyl-[acyl-carrier protein] + NADP+ | cytosol | 1.1.1.100 | - | -
3-hydroxyacyl-[acyl-carrier-protein] dehydratase (n-C14:0) | (R)-3-Hydroxytetradecanoyl-[acyl-carrier protein] → H2O + trans-Tetradec-2-enoyl-[acyl-carrier protein] | cytosol | 4.2.1.59 | - | -
enoyl-[acyl-carrier-protein] reductase (NADH) (n-C14:0) | H+ + NADH + trans-Tetradec-2-enoyl-[acyl-carrier protein] → Myristoyl-ACP (n-C14:0ACP) + NAD+ | cytosol | 1.3.1.9 | - | -
3-oxoacyl-[acyl-carrier-protein] synthase (n-C16:0) | H+ + Malonyl-[acyl-carrier protein] + Myristoyl-ACP (n-C14:0ACP) → 3-Oxohexadecanoyl-[acyl-carrier protein] + acyl carrier protein + CO2 | cytosol | 2.3.1.41 | - | -
3-oxoacyl-[acyl-carrier-protein] reductase (n-C16:0) | 3-Oxohexadecanoyl-[acyl-carrier protein] + H+ + NADPH ⇌ R-3-hydroxypalmitoyl-[acyl-carrier protein] + NADP+ | cytosol | 1.1.1.100 | - | -
3-hydroxyacyl-[acyl-carrier-protein] dehydratase (n-C16:0) | R-3-hydroxypalmitoyl-[acyl-carrier protein] → H2O + trans-Hexadec-2-enoyl-[acyl-carrier protein] | cytosol | 4.2.1.59 | - | -
enoyl-[acyl-carrier-protein] reductase (NADH) (n-C16:0) | H+ + NADH + trans-Hexadec-2-enoyl-[acyl-carrier protein] → NAD+ + Palmitoyl-ACP (n-C16:0ACP) | cytosol | 1.3.1.9 | - | -
3-oxoacyl-[acyl-carrier-protein] synthase (n-C18:0) | H+ + Malonyl-[acyl-carrier protein] + Palmitoyl-ACP (n-C16:0ACP) → 3-Oxooctadecanoyl-[acyl-carrier protein] + acyl carrier protein + CO2 | cytosol | 2.3.1.41 | - | -
3-oxoacyl-[acyl-carrier-protein] reductase (n-C18:0) | 3-Oxooctadecanoyl-[acyl-carrier protein] + H+ + NADPH ⇌ (R)-3-Hydroxyoctadecanoyl-[acyl-carrier protein] + NADP+ | cytosol | 1.1.1.100 | - | -
3-hydroxyacyl-[acyl-carrier-protein] dehydratase (n-C18:0) | (R)-3-Hydroxyoctadecanoyl-[acyl-carrier protein] → H2O + trans-octadec-2-enoyl-[acyl-carrier protein] | cytosol | 4.2.1.59 | - | -
enoyl-[acyl-carrier-protein] reductase (NADH) (n-C18:0) | H+ + NADH + trans-octadec-2-enoyl-[acyl-carrier protein] → NAD+ + Octadecanoyl-ACP (n-C18:0ACP) | cytosol | 1.3.1.9 | - | -

Subsystem: Fatty acid synthesis